# Cyanoamino acid metabolism - Aerococcus sp. Group 1
KEGG pathway aur00460
Organism: Aerococcus sp. Group 1 (Prokaryotes > Bacteria > Bacilli > Aerococcus)
The steps and any description are KEGG's general ones. This genome's genes are matched to them by orthology.
Only part of this genome's gene assignments is listed here.
Class: Metabolism > Metabolism of other amino acids

[Reactions]
L-Asparagine => L-Aspartate. L-Asparagine + H2O <=> L-Aspartate + Ammonia (R00485, EC 3.5.1.1). Catalysed by L-asparaginase: HMPREF9243_0013.
Glycine <=> L-Serine. 5,10-Methylenetetrahydrofolate + Glycine + H2O <=> Tetrahydrofolate + L-Serine (R00945, EC 2.1.2.1). Catalysed by glycine hydroxymethyltransferase: glyA (HMPREF9243_1263).
